# Multi-process regulation > phosphatidylinositol and inositol phosphate system > degradation > SAC phosphoinositide phosphatase activities > SAC-group-III phosphoinositide phosphatase

Organism: Vaccinium macrocarpon
Source: MapMan bin assignment (PLAZA 5.0)

Genes assigned to this bin (1):
- vmacro00682

Identifier: 27.5.2.7.3
Parent bin: Multi-process regulation > phosphatidylinositol and inositol phosphate system > degradation > SAC phosphoinositide phosphatase activities
